Glycolysis in Listeria monocytogenes EGD-e

Class: Carbohydrate degradation. Proteins placed by automatic annotation (unreviewed entries).

Sub-pathway: pyruvate from D-glyceraldehyde 3-phosphate
Step 5 of 5: pyruvate kinase (EC 2.7.1.40). Genes: pykA (Q8Y6W1)
  pyruvate + ATP = phosphoenolpyruvate + ADP + H(+) [RHEA:18157]
